Vesicle trafficking > post-Golgi trafficking > target membrane fusion > regulation
Carpinus fangiana, MapMan bin assignment (PLAZA 5.0)

Identifier: 22.3.5.2
Parent bin: Vesicle trafficking > post-Golgi trafficking > target membrane fusion
Child terms with annotated genes: Vesicle trafficking > post-Golgi trafficking > target membrane fusion > regulation > regulatory protein (VPS45) (1); Vesicle trafficking > post-Golgi trafficking > target membrane fusion > regulation > regulatory protein (TMS) (2); Vesicle trafficking > post-Golgi trafficking > target membrane fusion > regulation > regulatory ATPase (NSF/SEC18) (2); Vesicle trafficking > post-Golgi trafficking > target membrane fusion > regulation > regulatory protein (alpha-SNAP/SEC17) (3)

Vesicle trafficking > post-Golgi trafficking > target membrane fusion > regulation > regulatory protein (VPS45) (1):
Cfa018360

Vesicle trafficking > post-Golgi trafficking > target membrane fusion > regulation > regulatory protein (TMS) (2):
- Cfa017193
- Cfa001308

Vesicle trafficking > post-Golgi trafficking > target membrane fusion > regulation > regulatory ATPase (NSF/SEC18) (2):
- Cfa000464
- Cfa024976

Vesicle trafficking > post-Golgi trafficking > target membrane fusion > regulation > regulatory protein (alpha-SNAP/SEC17) (3):
- Cfa001240
- Cfa017089
- Cfa025190
